One subsystem of EMBL GEMs Chryseobacterium angstadtii KM, a genome-scale metabolic model of Chryseobacterium angstadtii KM: 22 reactions and 26 genes.
The model file names no subsystems; reactions are grouped by the subsystem or pathway that their identifiers have in BiGG, VMH, KEGG or MetaCyc, so a group may be only a fragment of its pathway.

1. 3-deoxy-D-arabino-heptulosonate 7-phosphate synthetase, EC 2.5.1.54
   D-Erythrose 4-phosphate + H2O + Phosphoenolpyruvate => 2-Dehydro-3-deoxy-D-arabino-heptonate 7-phosphate + Phosphate  (cytosol)
   Genes: WP_048507562.1

2. 3-dehydroquinate synthase, EC 4.2.3.4
   2-Dehydro-3-deoxy-D-arabino-heptonate 7-phosphate => 3-Dehydroquinate + Phosphate  (cytosol)
   Genes: WP_048507034.1 or WP_048508661.1

3. 3-dehydroquinate dehydratase, irreversible, EC 4.2.1.10
   3-Dehydroquinate => 3-Dehydroshikimate + H2O  (cytosol)
   Genes: WP_048504834.1

4. Shikimate dehydrogenase, EC 1.1.1.282
   3-Dehydroshikimate + H+ + Nicotinamide adenine dinucleotide phosphate - reduced <=> Nicotinamide adenine dinucleotide phosphate + Shikimate  (cytosol)
   Genes: WP_048508751.1

5. Shikimate kinase, EC 2.7.1.71
   ATP + Shikimate => ADP + H+ + Shikimate 5-phosphate  (cytosol)
   Genes: WP_048508661.1

6. 3-phosphoshikimate 1-carboxyvinyltransferase, EC 2.5.1.19
   Phosphoenolpyruvate + Shikimate 5-phosphate <=> 5-O-(1-Carboxyvinyl)-3-phosphoshikimate + Phosphate  (cytosol)
   Genes: WP_048508368.1

7. Chorismate synthase, EC 4.2.3.5
   5-O-(1-Carboxyvinyl)-3-phosphoshikimate => Chorismate + Phosphate  (cytosol)
   Genes: WP_048506086.1

8. Anthranilate synthase, EC 4.1.3.27
   Chorismate + L-Glutamine => Anthranilate + L-Glutamate + H+ + Pyruvate  (cytosol)
   Genes: WP_048505332.1 or WP_048507433.1 or WP_048507434.1 or (WP_048507433.1 and WP_048507434.1)

9. Anthranilate phosphoribosyltransferase, EC 2.4.2.18
   Anthranilate + 5-Phospho-alpha-D-ribose 1-diphosphate => Diphosphate + N-(5-Phospho-D-ribosyl)anthranilate  (cytosol)
   Genes: WP_048507433.1 or WP_048507434.1 or WP_048507489.1

10. Phosphoribosylanthranilate isomerase (irreversible), EC 5.3.1.24
   N-(5-Phospho-D-ribosyl)anthranilate => 1-(2-Carboxyphenylamino)-1-deoxy-D-ribulose 5-phosphate  (cytosol)
   Genes: WP_048507490.1

11. Indole-3-glycerol-phosphate synthase, EC 4.1.1.48
   1-(2-Carboxyphenylamino)-1-deoxy-D-ribulose 5-phosphate + H+ => C'-(3-Indolyl)-glycerol 3-phosphate + CO2 + H2O  (cytosol)
   Genes: WP_048507436.1

12. Tryptophan synthase (indoleglycerol phosphate), EC 4.2.1.20
   C'-(3-Indolyl)-glycerol 3-phosphate + L-Serine => Glyceraldehyde 3-phosphate + H2O + L-Tryptophan  (cytosol)
   Genes: WP_048507440.1 or (WP_048507439.1 and WP_048507440.1)

13. Tryptophanase (L-tryptophan), EC 4.1.99.1
   H2O + L-Tryptophan <=> Indole + Ammonium + Pyruvate  (cytosol)
   Genes: WP_048505344.1

14. Tryptophan synthase (indole), EC 4.2.1.20
   Indole + L-Serine => H2O + L-Tryptophan  (cytosol)
   Genes: WP_048507439.1

15. Phenylalanine transaminase, EC 2.6.1.9
   2-Oxoglutarate + L-Phenylalanine <=> L-Glutamate + Phenylpyruvate  (cytosol)
   Genes: WP_048505266.1 or WP_048505342.1 or WP_048506722.1 or WP_048506775.1 or WP_048507047.1 or WP_048507594.1 or WP_048507777.1 or WP_048508007.1

16. Tyrosine transaminase, EC 2.6.1.1, 2.6.1.5, 2.6.1.57
   2-Oxoglutarate + L-Tyrosine <=> 3-(4-Hydroxyphenyl)pyruvate + L-Glutamate  (cytosol)
   Genes: WP_048505266.1 or WP_048505342.1 or WP_048506775.1 or WP_048507047.1 or WP_048507594.1

17. Indolepyruvate ferredoxin oxidoreductase (hydroxyphenylpyvurate)
   3-(4-Hydroxyphenyl)pyruvate + Coenzyme A + Ferredoxin (oxidized form 4:2) <=> CO2 + H+ + 4 Hydroxyphenylacetyl CoA C29H42N7O18P3S + Ferredoxin (reduced form 4:2)  (cytosol)

18. Indolepyruvate ferredoxin oxidoreductase
   Coenzyme A + Indolepyruvate + Ferredoxin (oxidized form 4:2) <=> CO2 + H+ + Ferredoxin (reduced form 4:2) + S-2-(indol-3-yl)acetyl-CoA  (cytosol)

19. Chorismate mutase, EC 5.4.99.5
   Chorismate => Prephenate  (cytosol)
   Genes: WP_048507562.1

20. Prephenate dehydrogenase, EC 1.3.1.12
   Nicotinamide adenine dinucleotide + Prephenate => 3-(4-Hydroxyphenyl)pyruvate + CO2 + Nicotinamide adenine dinucleotide - reduced  (cytosol)
   Genes: WP_048508031.1

21. Prephenate dehydratase, EC 4.2.1.91
   H+ + Prephenate => CO2 + H2O + Phenylpyruvate  (cytosol)
   Genes: WP_048507388.1

22. Indole 3 pyruvate decarboxylase, EC 4.1.1.74
   H+ + Indolepyruvate <=> CO2 + Indole 3 acetaldehyde  (cytosol)

Subsystem: Tyrosine, Tryptophan, and Phenylalanine Metabolism